# Solute transport > carrier-mediated transport > MPC pyruvate carrier complex > component MPC2

Organism: Physcomitrium patens
Source: MapMan bin assignment (MapMan store resource 542)

Genes assigned to this bin (2):
- pp3c25_5620v3.1
- pp3c6_9270v3.1

Identifier: 24.2.22.2
Parent bin: Solute transport > carrier-mediated transport > MPC pyruvate carrier complex
